L-tryptophan biosynthesis in Parageobacillus galactosidasius

Class: Amino-acid biosynthesis. Proteins placed by automatic annotation (unreviewed entries).

Sub-pathway: L-tryptophan from chorismate
Step 1 of 5: anthranilate synthase (EC 4.1.3.27). Genes: trpE (B9L23_13380, A0A226QL83)
  chorismate + L-glutamine = anthranilate + pyruvate + L-glutamate + H(+) [RHEA:21732]
Step 1 of 5: anthranilate synthase (EC 4.1.3.27); aminodeoxychorismate synthase (EC 2.6.1.85). Genes: trpE (B9L23_00265, A0A226QLQ9)
  chorismate + L-glutamine = anthranilate + pyruvate + L-glutamate + H(+) [RHEA:21732]
  chorismate + L-glutamine = 4-amino-4-deoxychorismate + L-glutamate [RHEA:11672]
Step 2 of 5: anthranilate phosphoribosyltransferase (EC 2.4.2.18). Genes: trpD (B9L23_13375, A0A226QHX0)
  N-(5-phospho-beta-D-ribosyl)anthranilate + diphosphate = 5-phospho-alpha-D-ribose 1-diphosphate + anthranilate [RHEA:11768]
Step 3 of 5: phosphoribosylanthranilate isomerase (EC 5.3.1.24). Genes: trpF (B9L23_13365, A0A226QLC3)
  N-(5-phospho-beta-D-ribosyl)anthranilate = 1-(2-carboxyphenylamino)-1-deoxy-D-ribulose 5-phosphate [RHEA:21540]
Step 4 of 5: indole-3-glycerol-phosphate synthase (EC 4.1.1.48). Genes: trpC (B9L23_13370, A0A226QKT8)
  1-(2-carboxyphenylamino)-1-deoxy-D-ribulose 5-phosphate + H(+) = (1S,2R)-1-C-(indol-3-yl)glycerol 3-phosphate + CO2 + H2O [RHEA:23476]
Step 5 of 5: tryptophan synthase (EC 4.2.1.20). Genes: trpB (B9L23_13360, A0A226QJY5), trpA (B9L23_13355, A0A226QKH9), trpB (B9L23_09290, A0A226QSL3)
  (1S,2R)-1-C-(indol-3-yl)glycerol 3-phosphate + L-serine = D-glyceraldehyde 3-phosphate + L-tryptophan + H2O [RHEA:10532]
